Pathway: Flagellar assembly - Acidobacterium capsulatum
KEGG pathway aca02040
Organism: Acidobacterium capsulatum (Prokaryotes > Bacteria > Acidobacteriota > Acidobacterium)
The steps and any description are KEGG's general ones. This genome's genes are matched to them by orthology.
Class: Cellular Processes > Cell motility

Genes:
- fliE (ACP_0236): flagellar hook-basal body complex protein FliE [K02408]
- fliF (ACP_0237): flagellar M-ring protein FliF [K02409]
- fliG (ACP_0238): flagellar motor switch protein FliG [K02410]
- ACP_0239: hypothetical protein [K02411]
- fliI (ACP_0240): flagellar protein export ATPase FliI [K02412; EC 7.4.2.8]
- ACP_0969: putative flagellar motor switch protein FliM [K02416]
- ACP_0245: putative flagellar protein [K02417]
- ACP_0252: putative flagellar motor switch protein FliN [K02417]
- fliP (ACP_0246): flagellar biosynthetic protein FliP [K02419]
- fliQ (ACP_0247): flagellar biosynthetic protein FliQ [K02420]
- fliR (ACP_0248): flagellar biosynthetic protein FliR [K02421]
- flhA (ACP_0250): flagellar biosynthesis protein FlhA [K02400]
- flhB (ACP_0249): flagellar biosynthetic protein FlhB [K02401]
- ACP_0234: putative flagellar basal-body rod protein FlgB [K02387]
- flgC (ACP_0235): flagellar basal-body rod protein FlgC [K02388]
- ACP_0243: FlgD domain protein [K02389]
- flgE (ACP_0244): flagellar hook protein flgE [K02390]
- ACP_0254: putative flagellar basal-body rod protein FlgG [K02391]
- flgG (ACP_0255): flagellar basal-body rod protein FlgG [K02392]
- flgH (ACP_0256): flagellar L-ring protein FlgH [K02393]
- flgI (ACP_0257): flagellar P-ring protein FlgI [K02394]
- ACP_0258: putative flagellar protein [K02395]
- flgK (ACP_0261): flagellar hook-associated protein FlgK [K02396]
- ACP_0263: putative flagellar protein [K02397]
- hag (ACP_0110): flagellin [K02406]
- fliD (ACP_0111): flagellar hook-associated protein 2 [K02407]
- fliS (ACP_0112): flagellar protein FliS [K02422]
- motA (ACP_0108): chemotaxis MotA protein [K02556]
- ACP_2713: putative chemotaxis MotA protein [K02556]
- motB1 (ACP_0107): chemotaxis protein MotB [K02557]
- motB2 (ACP_2714): chemotaxis protein MotB [K02557]
- flgM (ACP_0259): negative regulator of flagellin synthesis FlgM [K02398]
- rpoD (ACP_2445): RNA polymerase sigma factor rpoD [K03086]
- rpoN (ACP_0621): RNA polymerase sigma-54 factor [K03092]
- fliA (ACP_0251): flagellar operon sigma factor FliA [K02405]
